Organism: Zea mays
Source: MapMan bin assignment (PLAZA 5.0)

Genes assigned to this bin (2):
- LOC103651514 (uncharacterized LOC103651514)
- Zm00001eb440850

MapMan bin: RNA biosynthesis > RNA polymerase III-dependent transcription > TFIIIe transcription factor complex > component RPC82
Identifier: 15.4.5.1
Parent bin: RNA biosynthesis > RNA polymerase III-dependent transcription > TFIIIe transcription factor complex
